Organism: Shewanella sediminis HAW-EB3. Proteins placed by automatic annotation (unreviewed entries).

Sub-pathway: CoA from (R)-pantothenate
Step 3 of 5: phosphopantothenoylcysteine decarboxylase (EC 4.1.1.36); phosphopantothenate--cysteine ligase (CTP) (EC 6.3.2.5). Genes: coaBC (Ssed_0384, A8FQ74)
  N-[(R)-4-phosphopantothenoyl]-L-cysteine + H(+) = (R)-4'-phosphopantetheine + CO2 [RHEA:16793]
  (R)-4'-phosphopantothenate + L-cysteine + CTP = N-[(R)-4-phosphopantothenoyl]-L-cysteine + CMP + diphosphate + H(+) [RHEA:19397]
Step 5 of 5: dephospho-CoA kinase (EC 2.7.1.24). Genes: coaE (Ssed_0422, A8FQB2)
  3'-dephospho-CoA + ATP = ADP + CoA + H(+) [RHEA:18245]

Pathway: coenzyme A biosynthesis (cofactor biosynthesis) in Shewanella sediminis HAW-EB3.
